Glycerol degradation via glycerol kinase pathway in Enemella evansiae

Class: Polyol metabolism. Proteins placed by automatic annotation (unreviewed entries).

Sub-pathway: sn-glycerol 3-phosphate from glycerol
Step 1 of 1: glycerol kinase (EC 2.7.1.30). Genes: glpK (CGZ94_18795, A0A255G191)
  glycerol + ATP = sn-glycerol 3-phosphate + ADP + H(+) [RHEA:21644]
